Phosphatidylinositol phosphate biosynthesis in Streptomyces azureus

Class: Phospholipid metabolism. Proteins placed by automatic annotation (unreviewed entries).

Member. Genes: SAZU_5064 (A0A0K8PR37)
  1,2-di-(9Z-octadecenoyl)-sn-glycero-3-cytidine-5'-diphosphate + 1D-myo-inositol 3-phosphate = 1,2-di-(9Z-octadecenoyl)-sn-glycero-3-phospho-(1D-myo-inositol-3-phosphate) + CMP + H(+) [RHEA:61216]
  a CDP-1,2-diacyl-sn-glycerol + 1D-myo-inositol 3-phosphate = a 1,2-diacyl-sn-glycero-3-phospho-(1D-myo-inositol-3-phosphate) + CMP + H(+) [RHEA:60504]
